Pathway: Alanine, aspartate and glutamate metabolism - Lactobacillus taiwanensis
KEGG pathway lta00250
Organism: Lactobacillus taiwanensis (Prokaryotes > Bacteria > Bacilli > Lactobacillus)
Derived from the reference map by orthology, which does not show that the pathway is active here.
Class: Metabolism > Amino acid metabolism

## Reactions
  Succinate semialdehyde => Succinate. Succinate semialdehyde + NAD+ + H2O <=> Succinate + NADH + H+ (R00713, EC 1.2.1.16). Catalysed by succinate-semialdehyde dehydrogenase / glutarate-semialdehyde dehydrogenase: H1A07_07910.
  Succinate semialdehyde => Succinate. Succinate semialdehyde + NADP+ + H2O <=> Succinate + NADPH + H+ (R00714, EC 1.2.1.16, 1.2.1.79). Catalysed by succinate-semialdehyde dehydrogenase / glutarate-semialdehyde dehydrogenase: H1A07_07910.
  L-Glutamate => L-Glutamine. ATP + L-Glutamate + Ammonia <=> ADP + Orthophosphate + L-Glutamine (R00253, EC 6.3.1.2). Catalysed by glutamine synthetase: glnA (H1A07_06930).
  L-Glutamine => Ammonia + L-Glutamate. L-Glutamine + H2O <=> L-Glutamate + Ammonia (R00256, EC 3.5.1.2, 6.3.5.5). Catalysed by glutaminase: glsA (H1A07_02670); carbamoyl-phosphate synthase large subunit: carB (H1A07_04200), H1A07_04590; carbamoyl-phosphate synthase small subunit: carA (H1A07_04195), H1A07_04585.
  L-Glutamine => Carbamoyl phosphate. 2 ATP + L-Glutamine + HCO3- + H2O <=> 2 ADP + Orthophosphate + L-Glutamate + Carbamoyl phosphate (R00575, EC 6.3.5.5). Catalysed by carbamoyl-phosphate synthase large subunit: carB, H1A07_04590; carbamoyl-phosphate synthase small subunit: carA, H1A07_04585.
  L-Glutamine => D-Glucosamine 6-phosphate. L-Glutamine + D-Fructose 6-phosphate <=> L-Glutamate + D-Glucosamine 6-phosphate (R00768, EC 2.6.1.16). Catalysed by glutamine---fructose-6-phosphate transaminase (isomerizing): glmS (H1A07_03270).
  L-Aspartate => L-Alanine. L-Aspartate <=> L-Alanine + CO2 (R00397, EC 4.1.1.12). Catalysed by aspartate 4-decarboxylase: H1A07_02740.
  L-Aspartate => L-Asparagine. ATP + L-Aspartate + Ammonia <=> AMP + Diphosphate + L-Asparagine (R00483, EC 6.3.1.1). Catalysed by aspartate--ammonia ligase: H1A07_08680.
  L-Asparagine => L-Aspartate. L-Asparagine + H2O <=> L-Aspartate + Ammonia (R00485, EC 3.5.1.1). Catalysed by L-asparaginase: H1A07_03925.
  L-Aspartate <=> D-Aspartate (R00491, EC 5.1.1.13). Catalysed by aspartate racemase: H1A07_08415.
  L-Aspartate <=> L-Asparagine. ATP + L-Aspartate + L-Glutamine + H2O <=> AMP + Diphosphate + L-Asparagine + L-Glutamate (R00578, EC 6.3.5.4). Catalysed by asparagine synthase (glutamine-hydrolysing): asnB (H1A07_00740).
  L-Aspartate => N6-(1,2-Dicarboxyethyl)-AMP. GTP + IMP + L-Aspartate <=> GDP + Orthophosphate + N6-(1,2-Dicarboxyethyl)-AMP (R01135, EC 6.3.4.4). Catalysed by adenylosuccinate synthase: H1A07_02135.
  N6-(1,2-Dicarboxyethyl)-AMP => Fumarate. N6-(1,2-Dicarboxyethyl)-AMP <=> Fumarate + AMP (R01083, EC 4.3.2.2). Catalysed by adenylosuccinate lyase: purB (H1A07_02140).
  L-Aspartate => N-Carbamoyl-L-aspartate. Carbamoyl phosphate + L-Aspartate <=> Orthophosphate + N-Carbamoyl-L-aspartate (R01397, EC 2.1.3.2). Catalysed by aspartate carbamoyltransferase catalytic subunit: H1A07_04185.
